Pathway: Folate biosynthesis - Pediococcus pentosaceus ATCC 25745
KEGG pathway ppe00790
Organism: Pediococcus pentosaceus ATCC 25745 (Prokaryotes > Bacteria > Bacilli > Pediococcus)
Projected from a reference pathway through KEGG orthologs, so not all of it need apply to this organism.
Class: Metabolism > Metabolism of cofactors and vitamins

## Reactions
  Dihydropteroate => Dihydrofolate. ATP + Dihydropteroate + L-Glutamate <=> ADP + Orthophosphate + Dihydrofolate (R02237, EC 6.3.2.12, 6.3.2.17). Catalysed by dihydrofolate synthase / folylpolyglutamate synthase: PEPE_1290.
  Dihydrofolate <=> Tetrahydrofolate. Tetrahydrofolate + NAD+ <=> Dihydrofolate + NADH + H+ (R00936, EC 1.5.1.3). Catalysed by dihydrofolate reductase: PEPE_1069.
  Dihydrofolate <=> Tetrahydrofolate. Tetrahydrofolate + NADP+ <=> Dihydrofolate + NADPH + H+ (R00939, EC 1.5.1.3). Catalysed by dihydrofolate reductase: PEPE_1069.
  GTP => 2,5-Diamino-6-(5-phospho-D-ribosylamino)pyrimidin-4(3H)-one. GTP + 4 H2O <=> Formate + 2,5-Diamino-6-(5-phospho-D-ribosylamino)pyrimidin-4(3H)-one + 2 Orthophosphate (R00425, EC 3.5.4.25). Catalysed by 3,4-dihydroxy 2-butanone 4-phosphate synthase / GTP cyclohydrolase II: PEPE_1818.
  Dihydrofolate <=> Folate. Dihydrofolate + NAD+ <=> Folate + NADH + H+ (R02235, EC 1.5.1.3). Catalysed by dihydrofolate reductase: PEPE_1069.
  Folate => Tetrahydrofolate. Tetrahydrofolate + 2 NAD+ <=> Folate + 2 NADH + 2 H+ (R00937, EC 1.5.1.3). Catalysed by dihydrofolate reductase: PEPE_1069.
  Tetrahydrofolate <=> THF-L-glutamate. ATP + Tetrahydrofolate + L-Glutamate <=> ADP + Orthophosphate + THF-L-glutamate (R00942, EC 6.3.2.17). Catalysed by dihydrofolate synthase / folylpolyglutamate synthase: PEPE_1290.
  Folate => Tetrahydrofolate. Tetrahydrofolate + 2 NADP+ <=> Folate + 2 NADPH + 2 H+ (R00940, EC 1.5.1.3). Catalysed by dihydrofolate reductase: PEPE_1069.
  Dihydrofolate <=> Folate. Dihydrofolate + NADP+ <=> Folate + NADPH + H+ (R02236, EC 1.5.1.3). Catalysed by dihydrofolate reductase: PEPE_1069.
  7,8-Dihydrobiopterin => Tetrahydrobiopterin. Tetrahydrobiopterin + NADP+ <=> 7,8-Dihydrobiopterin + NADPH + H+ (R11765, EC 1.5.1.3). Catalysed by dihydrofolate reductase: PEPE_1069.
  THF-polyglutamate <=> THF-polyglutamate. ATP + THF-polyglutamate(n) + L-Glutamate <=> ADP + Orthophosphate + THF-polyglutamate(n+1) (R04241, EC 6.3.2.17). Catalysed by dihydrofolate synthase / folylpolyglutamate synthase: PEPE_1290.
